Glutamine biosynthesis in Leucobacter triazinivorans JW-1

Genome GCF_004208635.1 (Actinomycetota); 6 of 6 orthologous groups present.

- GdhA, Glutamate dehydrogenase (COG0334; EC 1.4.1.2;EC 1.4.1.4): EVS81_RS12175 (WP_130110624.1, 450 aa)
  L-glutamate + NAD(+) + H2O = 2-oxoglutarate + NH4(+) + NADH + H(+); L-glutamate + NADP(+) + H2O = 2-oxoglutarate + NH4(+) + NADPH + H(+)
- GlnA, Glutamine synthetase (COG0174; EC 6.3.1.2): EVS81_RS00470 (WP_130108654.1, 445 aa), EVS81_RS00480 (WP_130108656.1, 474 aa), EVS81_RS03510 (WP_130109157.1, 478 aa), EVS81_RS04960 (WP_130109402.1, 462 aa), EVS81_RS12030 (WP_130110602.1, 438 aa)
  L-glutamate + NH4(+) + ATP = L-glutamine + ADP + phosphate + H(+)
- GltB1, Glutamate synthase domain 1 (COG0067; EC 1.4.1.13): EVS81_RS01165 (WP_130108769.1, 1539 aa)
  2 L-glutamate + NADP(+) = L-glutamine + 2-oxoglutarate + NADPH + H(+)
- GltB2, Glutamate synthase domain 2 (COG0069; EC 1.4.1.13): EVS81_RS01165 (WP_130108769.1, 1539 aa)
  2 L-glutamate + NADP(+) = L-glutamine + 2-oxoglutarate + NADPH + H(+)
- GltB3, Glutamate synthase domain 3 (COG0070; EC 1.4.1.13): EVS81_RS01165 (WP_130108769.1, 1539 aa)
  2 L-glutamate + NADP(+) = L-glutamine + 2-oxoglutarate + NADPH + H(+)
- GltD, NADPH-dependent glutamate synthase small chain (COG0493; EC 1.4.1.13): EVS81_RS01160 (WP_130108768.1, 484 aa), EVS81_RS03520 (WP_130109159.1, 432 aa), EVS81_RS05855 (WP_130109562.1, 488 aa), EVS81_RS10420 (WP_130110332.1, 458 aa), EVS81_RS10785 (WP_130110388.1, 985 aa)
  2 L-glutamate + NADP(+) = L-glutamine + 2-oxoglutarate + NADPH + H(+)
